Organism: Spirodela polyrhiza
Source: MapMan bin assignment (PLAZA 5.0)

Genes assigned to this bin (2):
- Spipo22G0039000
- Spipo23G0013400

MapMan bin: Photosynthesis > calvin cycle > ribulose-1,5-bisphosphat carboxylase/oxygenase (RuBisCo) activity > RuBisCo regulation > ATP-dependent activase (RCA)
Identifier: 1.2.1.3.2
Parent bin: Photosynthesis > calvin cycle > ribulose-1,5-bisphosphat carboxylase/oxygenase (RuBisCo) activity > RuBisCo regulation
